Pathway: Circadian rhythm - Lagenorhynchus albirostris (white-beaked dolphin)
KEGG pathway lalb04710
Organism: Lagenorhynchus albirostris (white-beaked dolphin) (Eukaryotes > Animals > Mammals > Artiodactyla)
Projected from a reference pathway through KEGG orthologs, so not all of it need apply to this organism.
Class: Organismal Systems > Environmental adaptation

Interactions and regulation (reference wiring, genes placed by orthology)
- RORA group (RORA, RORB, RORC, 132521543 [NR1F1]) is linked to NFIL3, BMAL1/132512918 [ARNTL] and CRY2/CRY1 (relation type not given).
- CREB1 is linked to PER1/PER2/PER3 (relation type not given).
- NR1D1/NR1D2 is linked to NFIL3, BMAL1/132512918 [ARNTL] and CRY2/CRY1 (relation type not given).
- NFIL3 is linked to RORA group, NR1D1/NR1D2 and PER1/PER2/PER3 (relation type not given).
- BHLHE40/BHLHE41 is linked to BMAL1/132512918 [ARNTL] (relation type not given).
- DBP is linked to RORA group, NR1D1/NR1D2 and PER1/PER2/PER3 (relation type not given).
- The complex of CRY2/CRY1 + PER2 + CSNK1D/CSNK1E is linked to the complex of BMAL1/132512918 [ARNTL] + CLOCK/NPAS2 (relation type not given).
- The complex of BMAL1/132512918 [ARNTL] + CLOCK/NPAS2 is linked to CRY2/CRY1, PER1/PER2/PER3, BHLHE40/BHLHE41, DBP and NR1D1/NR1D2 (relation type not given).
- CSNK1D/CSNK1E is linked to PER1/PER2/PER3 (relation type not given).
- The complex of RBX1 group (RBX1, CUL1, 132529924 [RBX1], 132524308 [CUL1]) + BTRC/FBXW11 is linked to PER1/PER2/PER3 (relation type not given).
- The complex of RBX1 group + 132518256 [FBXL21] is linked to CRY2/CRY1 (relation type not given).
- 132518256 [FBXL21] is linked to FBXL3 (relation type not given).
- The complex of RBX1 group + FBXL3 is linked to CRY2/CRY1 (relation type not given).
- PRKAA2 group (PRKAA2, PRKAA1, PRKAB1, PRKAB2, PRKAG3, PRKAG2, PRKAG1) is linked to CRY2/CRY1 (relation type not given).

Genes
- CLOCK (132519833): circadian locomoter output cycles kaput protein [K02223; EC 2.3.1.48]
- CRY2 (132525834): cryptochrome [K02295]
- CRY1 (132529838): cryptochrome [K02295]
- 132512918: aryl hydrocarbon receptor nuclear translocator-like protein 1 [K02296]
- BMAL1 (132525991): aryl hydrocarbon receptor nuclear translocator-like protein 1 [K02296]
- PER2 (132521976): period circadian protein 2 [K02633]
- 132524308: cullin 1 [K03347]
- CUL1 (132524488): cullin 1 [K03347]
- BTRC (132506838): F-box and WD-40 domain protein 1/11 [K03362]
- FBXW11 (132517285): F-box and WD-40 domain protein 1/11 [K03362]
- NR1D1 (132511252): nuclear receptor subfamily 1 group D member 1 [K03728]
- BHLHE40 (132526830): class B basic helix-loop-helix protein 2 [K03729]
- BHLHE41 (132529765): class B basic helix-loop-helix protein 3 [K03730]
- RBX1 (132528701): E3 ubiquitin-protein ligase RBX1 [K03868; EC 2.3.2.32]
- 132529924: E3 ubiquitin-protein ligase RBX1 [K03868; EC 2.3.2.32]
- CREB1 (132522135): cyclic AMP-responsive element-binding protein 1 [K05870]
- PRKAA2 (132514743): 5'-AMP-activated protein kinase, catalytic alpha subunit [K07198; EC 2.7.11.31]
- PRKAA1 (132518866): 5'-AMP-activated protein kinase, catalytic alpha subunit [K07198; EC 2.7.11.31]
- PRKAB1 (132504320): 5'-AMP-activated protein kinase, regulatory beta subunit [K07199]
- PRKAB2 (132514454): 5'-AMP-activated protein kinase, regulatory beta subunit [K07199]
- PRKAG3 (132522089): 5'-AMP-activated protein kinase, regulatory gamma subunit [K07200]
- PRKAG2 (132524442): 5'-AMP-activated protein kinase, regulatory gamma subunit [K07200]
- PRKAG1 (132529613): 5'-AMP-activated protein kinase, regulatory gamma subunit [K07200]
- NR1D2 (132520825): nuclear receptor subfamily 1 group D member 2 [K08531]
- RORA (132521492): RAR-related orphan receptor alpha [K08532]
- 132521543: RAR-related orphan receptor alpha [K08532]
- RORB (132522624): RAR-related orphan receptor beta [K08533]
- RORC (132513944): RAR-related orphan receptor gamma [K08534]
- CSNK1D (132511375): casein kinase 1, delta [K08959; EC 2.7.11.1]
- CSNK1E (132528983): casein kinase 1, epsilon [K08960; EC 2.7.11.1]
- NPAS2 (132531219): neuronal PAS domain-containing protein 2 [K09026]
- DBP (132510491): albumin D box-binding protein [K09056]
- NFIL3 (132523826): nuclear factor, interleukin 3 regulated [K09059]
- FBXL3 (132508963): F-box and leucine-rich repeat protein 3 [K10269]
- 132518256: F-box and leucine-rich repeat protein 21 [K10287]
- PER1 (132511623): period circadian protein 1 [K21944]
- PER3 (132515269): period circadian protein 3 [K21945]
